EMBL GEMs Nitrospirillum amazonense CBAmc CBAmC: Inorganic Ion Transport and Metabolism
Organism: Nitrospirillum amazonense CBAmc CBAmC
43 reactions and 37 genes.
The model file names no subsystems; reactions are grouped by the subsystem or pathway that their identifiers have in BiGG, VMH, KEGG or MetaCyc, so a group may be only a fragment of its pathway.

1. Chloride transport out via proton antiport (2:1) (periplasm) (CLt3_2pp)
   H+ [cytosol] + 2 Chloride [periplasm] → 2 Chloride [cytosol] + H+ [periplasm]
   Genes: WP_088873789.1

2. Cuprous Oxidase (Cu+1) (CU1Opp), EC 1.16.3
   4 Cu+ + 4 H+ + O2 → 4 Cu2+ + 2 H2O  (periplasm)
   Genes: WP_088872310.1

3. Copper transport in via permease (no H+) (CU2tpp)
   Cu2+ [periplasm] → Cu2+ [cytosol]

4. Copper (Cu+2) ABC transporter (periplasm) (CU2abcpp), EC 3.6.3.4
   ATP [cytosol] + Cu2+ [cytosol] + H2O [cytosol] → ADP [cytosol] + H+ [cytosol] + Phosphate [cytosol] + Cu2+ [periplasm]
   Genes: WP_088871436.1

5. FMNH2-dependent monooxygenase (FDMO), EC 1.14.14.5
   Reduced FMN + Isethionic acid + O2 → FMN + Glycolaldehyde + H+ + H2O + Sulfite  (cytosol)
   Genes: WP_088874743.1

6. FMNH2-dependent monooxygenase (methanesulfonate) (FDMO2), EC 1.14.14.5
   Reduced FMN + Methanesulfonate + O2 → Formaldehyde + FMN + H+ + H2O + Sulfite  (cytosol)
   Genes: WP_088874743.1

7. FMNH2-dependent monooxygenase (ethanesulfonate) (FDMO3)
   Ethanesulfonate + Reduced FMN + O2 → Acetaldehyde + FMN + H+ + H2O + Sulfite  (cytosol)
   Genes: WP_088874743.1

8. FMNH2-dependent monooxygenase (butanesulfonate) (FDMO4), EC 1.14.14.5
   Butanesulfonate + Reduced FMN + O2 → Butanal + FMN + H+ + H2O + Sulfite  (cytosol)
   Genes: WP_088874743.1

9. FMNH2-dependent monooxygenase (sulfoacetate) (FDMO6)
   Reduced FMN + O2 + Sulfoacetate → FMN + Glyoxylate + H+ + H2O + Sulfite  (cytosol)
   Genes: WP_088874743.1

10. Fe-enterobactin transport via ABC system (periplasm) (FEENTERabcpp), EC 3.6.3.34
   ATP [cytosol] + H2O [cytosol] + Fe-enterobactin [periplasm] → ADP [cytosol] + Fe-enterobactin [cytosol] + H+ [cytosol] + Phosphate [cytosol]

11. Enterochelin Esterase (Fe containing) (ENTERES2)
   Fe-enterobactin + 3 H2O → 3 2,3-dihydroxybenzoylserine + Fe3+ + 3 H+  (cytosol)

12. Fe-enterobactin reduction (Fe(III)-unloading) (FEENTERR1)
   Flavin adenine dinucleotide reduced + 2 Fe-enterobactin → 2 Enterochelin + Flavin adenine dinucleotide oxidized + 2 Fe2+ + 2 H+  (cytosol)

13. Glycosyl transferase (ENTERGLCT1)
   Enterochelin + UDPglucose → H+ + UDP + Enterobactin monoglycosylated  (cytosol)

14. Glycosyl transferase (ENTERGLCT2)
   UDPglucose + Enterobactin monoglycosylated → H+ + UDP + Salmochelin-S4  (cytosol)

15. Iron (Fe+2) transport out via proton antiport (periplasm) (FE2t3pp)
   Fe2+ [cytosol] + H+ [periplasm] → H+ [cytosol] + Fe2+ [periplasm]
   Genes: WP_088870947.1

16. Iron (II) transport via ABC system (periplasm) (FE2abcpp)
   ATP [cytosol] + H2O [cytosol] + Fe2+ [periplasm] → ADP [cytosol] + Fe2+ [cytosol] + H+ [cytosol] + Phosphate [cytosol]
   Genes: WP_088872603.1

17. Ferroxidase (FEROpp), EC 1.16.3.1
   4 Fe2+ + 4 H+ + O2 → 4 Fe3+ + 2 H2O  (periplasm)
   Genes: WP_088872310.1

18. Enterochelin transport (secretion periplasm) (FEENTERtex)
   Enterochelin [periplasm] + H+ [periplasm] → H+ [cytosol] + Enterochelin [extracellular space]
   Genes: WP_088872618.1 or WP_088873439.1

19. Magnesium (+2) transport in via diffusion (MG2tpp)
   Magnesium [periplasm] → Magnesium [cytosol]
   Genes: WP_088875479.1

20. Magnesium (Mg+2) ABC transporter (ubtake, periplasm) (MG2uabcpp), EC 3.6.3.2
   ATP [cytosol] + H2O [cytosol] + Magnesium [periplasm] → ADP [cytosol] + H+ [cytosol] + Magnesium [cytosol] + Phosphate [cytosol]
   Genes: WP_088871363.1 or WP_088873298.1 or WP_088875265.1

21. Manganese (Mn+2) transport out via proton antiport (periplasm) (MN2t3pp)
   Mn2+ [cytosol] + H+ [periplasm] → H+ [cytosol] + Mn2+ [periplasm]
   Genes: WP_088870697.1 or WP_088870947.1

22. Molybdate transport via ABC system (periplasm) (MOBDabcpp), EC 3.6.3.29
   ATP [cytosol] + H2O [cytosol] + Molybdate [periplasm] → ADP [cytosol] + H+ [cytosol] + Molybdate [cytosol] + Phosphate [cytosol]
   Genes: (WP_088873869.1 and WP_088873870.1 and WP_088873871.1) or (WP_040850151.1 and WP_040850152.1 and WP_088870871.1 and WP_088874113.1)

23. Sodium proton antiporter (H:NA is 2) (periplasm) (NAt3_2pp)
   Sodium [cytosol] + 2 H+ [periplasm] → 2 H+ [cytosol] + Sodium [periplasm]
   Genes: WP_088874266.1

24. Sodium transport out via proton antiport (cytoplasm to periplasm) (NAt3pp)
   Sodium [cytosol] + H+ [periplasm] → H+ [cytosol] + Sodium [periplasm]
   Genes: WP_004274446.1 or WP_088870735.1 or WP_088873602.1

25. Ammonia reversible transport (periplasm) (NH4tpp)
   Ammonium [periplasm] ⇌ Ammonium [cytosol]
   Genes: WP_088874308.1 (can also be spontaneous)

26. O2 transport via diffusion (periplasm) (O2tpp)
   O2 [periplasm] ⇌ O2 [cytosol]
   Genes: none (spontaneous)

27. Phosphate reversible transport via symport (periplasm) (PIt2rpp)
   H+ [periplasm] + Phosphate [periplasm] ⇌ H+ [cytosol] + Phosphate [cytosol]
   Genes: WP_088874244.1 or WP_088875171.1

28. Phosphate transport via ABC system (uptake, periplasm) (PIuabcpp), EC 3.6.3.27
   ATP [cytosol] + H2O [cytosol] + Phosphate [periplasm] → ADP [cytosol] + H+ [cytosol] + 2 Phosphate [cytosol]
   Genes: WP_086008766.1 and WP_088872143.1 and WP_088872617.1 and WP_088872618.1

29. Salmochelin S4 transport secretion periplasm (SALCHS4tex)
   H+ [periplasm] + Salmochelin-S4 [periplasm] → H+ [cytosol] + Salmochelin-S4 [extracellular space]

30. Sulfate transport in via proton symport (periplasm to cytoplasm) (SO4t2pp)
   H+ [periplasm] + Sulfate [periplasm] → H+ [cytosol] + Sulfate [cytosol]
   Genes: WP_088873431.1

31. Sulfate transport via ABC system (periplasm) (SULabcpp), EC 3.6.3.25
   ATP [cytosol] + H2O [cytosol] + Sulfate [periplasm] → ADP [cytosol] + H+ [cytosol] + Phosphate [cytosol] + Sulfate [cytosol]
   Genes: (WP_088873869.1 and WP_088873870.1 and WP_088873871.1) or (WP_040850151.1 and WP_040850152.1 and WP_088870871.1 and WP_088874113.1)

32. Thiosulfate transport via ABC system (periplasm) (TSULabcpp), EC 3.6.3.25
   ATP [cytosol] + H2O [cytosol] + Thiosulfate [periplasm] → ADP [cytosol] + H+ [cytosol] + Phosphate [cytosol] + Thiosulfate [cytosol]
   Genes: WP_040850151.1 and WP_040850152.1 and WP_088870871.1 and WP_088874113.1

33. Cadmium (Cd+2) transport out via proton antiport (periplasm) (CD2t3pp)
   Cadmium [cytosol] + H+ [periplasm] → H+ [cytosol] + Cadmium [periplasm]
   Genes: WP_088870697.1 or WP_088870947.1

34. Cadmium (+2) transport in via permease (no H+) (CD2tpp)
   Cadmium [periplasm] → Cadmium [cytosol]

35. Cobalt (Co+2) transport out via proton antiport (periplasm) (COBALT2t3pp)
   Co2+ [cytosol] + H+ [periplasm] → H+ [cytosol] + Co2+ [periplasm]
   Genes: WP_088870697.1 or WP_088870947.1

36. Cobalt transport in via permease (no H+) (COBALT2tpp)
   Co2+ [periplasm] → Co2+ [cytosol]
   Genes: WP_088875479.1

37. Potassium transport in via proton symport (periplasm) (Kt2pp)
   H+ [periplasm] + Potassium [periplasm] → H+ [cytosol] + Potassium [cytosol]
   Genes: WP_088874295.1

38. Potassium transport out via proton antiport (periplasm) (Kt3pp)
   Potassium [cytosol] + H+ [periplasm] → H+ [cytosol] + Potassium [periplasm]
   Genes: WP_004274446.1 or WP_088871689.1 or WP_088873826.1

39. Nickle (Ni+2) transport out via proton antiport (periplasm) (NI2t3pp)
   Nickel [cytosol] + H+ [periplasm] → H+ [cytosol] + Nickel [periplasm]
   Genes: WP_088870697.1 or WP_088870947.1

40. Nickel (+2) transport in via permease (no H+) (NI2tpp)
   Nickel [periplasm] → Nickel [cytosol]
   Genes: WP_088875479.1

41. Nickel transport via ABC system (uptake, periplasm) (NI2uabcpp), EC 3.6.3.24
   ATP [cytosol] + H2O [cytosol] + Nickel [periplasm] → ADP [cytosol] + H+ [cytosol] + Nickel [cytosol] + Phosphate [cytosol]
   Genes: WP_088875265.1

42. Zinc (Zn+2) transport out via proton antiport (periplasm) (ZN2t3pp)
   Zinc [cytosol] + H+ [periplasm] → H+ [cytosol] + Zinc [periplasm]
   Genes: WP_088870697.1 or WP_088870947.1

43. Zinc (Zn+2) transport via ABC system (periplasm) (ZNabcpp), EC 3.6.3.5
   ATP [cytosol] + H2O [cytosol] + Zinc [periplasm] → ADP [cytosol] + H+ [cytosol] + Phosphate [cytosol] + Zinc [cytosol]
   Genes: WP_088870475.1 and WP_088870476.1 and WP_088870477.1

Genes: WP_088870697.1, WP_088870947.1, WP_088873789.1, WP_088875479.1, WP_088872310.1, WP_088871436.1, WP_088874743.1, WP_088872603.1, WP_088872618.1, WP_088873439.1, WP_088874295.1, WP_004274446.1, WP_088871689.1, WP_088873826.1, WP_088871363.1, WP_088873298.1, WP_088875265.1, WP_088873869.1, WP_088873870.1, WP_088873871.1, WP_040850151.1, WP_040850152.1, WP_088870871.1, WP_088874113.1, WP_088874266.1, WP_088870735.1, WP_088873602.1, WP_088874308.1, WP_088874244.1, WP_088875171.1, WP_086008766.1, WP_088872143.1, WP_088872617.1, WP_088873431.1, WP_088870475.1, WP_088870476.1, WP_088870477.1